Glutathione metabolism - Moorena producens
KEGG pathway mpro00480
Organism: Moorena producens (Prokaryotes > Bacteria > Cyanobacteriota > Moorena)
Projected from a reference pathway through KEGG orthologs, so not all of it need apply to this organism.
Class: Metabolism > Metabolism of other amino acids

Reactions:
  gamma-L-Glutamyl-L-cysteine => Glutathione. ATP + gamma-L-Glutamyl-L-cysteine + Glycine <=> ADP + Orthophosphate + Glutathione (R00497, EC 6.3.2.3). Catalysed by glutathione synthase: BJP34_25680, BJP34_04150, BJP34_07315.
  5-Oxoproline => L-Glutamate. ATP + 5-Oxoproline + 2 H2O <=> ADP + Orthophosphate + L-Glutamate (R00251, EC 3.5.2.9). Catalysed by 5-oxoprolinase (ATP-hydrolysing): BJP34_07980.
  NADPH + Glutathione disulfide => NADP+ + Glutathione. 2 Glutathione + NADP+ <=> Glutathione disulfide + NADPH + H+ (R00115, EC 1.8.1.7). Catalysed by glutathione reductase (NADPH): BJP34_32470.
  Glutathione => Cys-Gly + L-Glutamate. Glutathione + H2O <=> Cys-Gly + L-Glutamate (R00494, EC 3.4.19.13). Catalysed by gamma-glutamyltranspeptidase / glutathione hydrolase: BJP34_04995.
  Cys-Gly => Glycine + L-Cysteine. Cys-Gly + H2O <=> L-Cysteine + Glycine (R00899, EC 3.4.11.1, 3.4.11.2). Catalysed by leucyl aminopeptidase: BJP34_28575; aminopeptidase N: BJP34_34550.
  Glutathione + L-Amino acid => (5-L-Glutamyl)-L-amino acid + Cys-Gly. Glutathione + L-Amino acid <=> Cys-Gly + (5-L-Glutamyl)-L-amino acid (R01262, EC 2.3.2.2). Catalysed by gamma-glutamyltranspeptidase / glutathione hydrolase: BJP34_04995.
  RX + Glutathione => R-S-Glutathione. RX + Glutathione <=> Halide + R-S-Glutathione (R03522, EC 2.5.1.18). Catalysed by glutathione S-transferase: BJP34_19910, BJP34_21185, BJP34_23670, BJP34_11785, BJP34_31880, BJP34_34785.
  R-S-Glutathione => R-S-Cysteinylglycine + L-Glutamate. R-S-Glutathione + H2O <=> R-S-Cysteinylglycine + L-Glutamate (R03916, EC 2.3.2.2). Catalysed by gamma-glutamyltranspeptidase / glutathione hydrolase: BJP34_04995.
  R-S-Cysteinylglycine => S-Substituted L-cysteine + Glycine. R-S-Cysteinylglycine + H2O <=> S-Substituted L-cysteine + Glycine (R04951, EC 3.4.11.1, 3.4.11.2). Catalysed by leucyl aminopeptidase: BJP34_28575; aminopeptidase N: BJP34_34550.
  NADP+ => NADPH. Isocitrate + NADP+ <=> 2-Oxoglutarate + CO2 + NADPH + H+ (R00267, EC 1.1.1.42). Catalysed by isocitrate dehydrogenase: BJP34_28335.
  NADP+ => NADPH. 6-Phospho-D-gluconate + NADP+ <=> D-Ribulose 5-phosphate + CO2 + NADPH + H+ (R01528, EC 1.1.1.44). Catalysed by 6-phosphogluconate dehydrogenase: BJP34_20025.
  NADP+ => NADPH. beta-D-Glucose 6-phosphate + NADP+ <=> D-Glucono-1,5-lactone 6-phosphate + NADPH + H+ (R02736, EC 1.1.1.363, 1.1.1.49). Catalysed by glucose-6-phosphate 1-dehydrogenase: BJP34_26240.
  Putrescine => Spermidine. S-Adenosylmethioninamine + Putrescine <=> 5'-Methylthioadenosine + Spermidine (R01920, EC 2.5.1.16). Catalysed by spermidine synthase: BJP34_13425.
  Cadaverine => Aminopropylcadaverine. S-Adenosylmethioninamine + Cadaverine <=> 5'-Methylthioadenosine + Aminopropylcadaverine (R08359, EC 2.5.1.16). Catalysed by spermidine synthase: BJP34_13425.
